# MAPK signaling pathway - Pongo abelii (Sumatran orangutan)
KEGG pathway pon04010
Organism: Pongo abelii (Sumatran orangutan) (Eukaryotes > Animals > Mammals > Primates)
Derived from the reference map by orthology, which does not show that the pathway is active here.
Class: Environmental Information Processing > Signal transduction

[Interactions and regulation (reference wiring, genes placed by orthology)]
  3',5'-Cyclic AMP activates RAPGEF2 and PRKACB/PRKACG/PRKACA.
  RAPGEF2 activates HRAS group (HRAS, KRAS, NRAS, RRAS, RRAS2, MRAS, 100439470 [RRAS2]).
  HRAS group activates BRAF, RAF1 and ARAF.
  HRAS group is linked to MAP3K1 (relation type not given).
  ARAF activates MAP2K1 and MAP2K2 by phosphorylation.
  MAP2K2 phosphorylates MAPK1/MAPK3.
  MAPK1/MAPK3 binds LAMTOR3.
  MAPK1/MAPK3 phosphorylates MAPT, STMN1, PLA2G4A group (PLA2G4A, PLA2G4C, PLA2G4B, PLA2G4F, PLA2G4E, PLA2G4D), MKNK2/MKNK1, RPS6KA6 group (RPS6KA6, RPS6KA2, RPS6KA3, RPS6KA1), ELK1, ELK4 and the complex of MYC + MAX.
  LAMTOR3 binds MAP2K1 and MAP2K2.
  MAP2K1 phosphorylates MAPK1/MAPK3.
  RPS6KA6 group phosphorylates ATF4/100431578 [ATF4].
  MKNK2/MKNK1 phosphorylates ATF4/100431578 [ATF4].
  RAF1 phosphorylates MAP2K1 and MAP2K2.
  BRAF phosphorylates MAP2K1 and MAP2K2.
  MAP3K1 phosphorylates CHUK/IKBKB/IKBKG, MAP2K4, MAP2K1 and MAP2K2.
  CHUK/IKBKB/IKBKG acts indirectly on NFKB1 group (NFKB1, NFKB2, RELA, RELB).
  MAP2K4 binds MAPK8IP3, CRKL/CRK, FLNA and ARRB2/ARRB1.
  MAP2K4 phosphorylates MAPK10/MAPK8/MAPK9.
  MAPK8IP3 binds MAP3K1.
  MAPK10/MAPK8/MAPK9 binds MAPK8IP3 and CRKL/CRK.
  MAPK10/MAPK8/MAPK9 phosphorylates JUN/FOS, JUND, ELK1 and TP53.
  MAPK10/MAPK8/MAPK9 inhibits NFATC1 and NFATC3 by phosphorylation.
  PRKACB/PRKACG/PRKACA phosphorylates RAP1A/RAP1B.
  RAP1A/RAP1B activates BRAF.
  Diacylglycerol activates PRKCA/PRKCB/PRKCG and PRKACB/PRKACG/PRKACA.
  PRKCA/PRKCB/PRKCG phosphorylates HRAS group and RAF1.
  CACNA1A group (CACNA1A, CACNA1B, CACNA1C, CACNA1D, CACNA1F, CACNA1G, CACNA1H, CACNA1I, CACNA1S, CACNA2D1, CACNA2D2, CACNA2D3, CACNA2D4, CACNB1, CACNB2, CACNB3, CACNB4, CACNG1, CACNG2, CACNG3, CACNG4, CACNG5, CACNG6, CACNG7, CACNG8, 100456069 [CACNA1E]) is linked to RASGRF1/RASGRF2 and RASGRP1 group (RASGRP1, RASGRP2, RASGRP3, RASGRP4) via Calcium cation.
  RASGRP1 group activates HRAS group.
  RASGRF1/RASGRF2 activates HRAS group.
  EGF group (EGF, TGFA, EREG, AREG, FGF1, FGF2, FGF7, FGF10, FGF8, FGF5, FGF3, FGF4, FGF22, FGF17, FGF9, FGF16, FGF6, FGF18, FGF20, FGF19, FGF21, FGF23, NGF, BDNF, NTF3, NTF4, IGF1, IGF2, PDGFA, PDGFB, PDGFD, PDGFC, CSF1, KITLG, FLT3LG, VEGFA, VEGFB, PGF, VEGFD, VEGFC, HGF, ANGPT1, ANGPT2, ANGPT4, EFNA1, EFNA3, EFNA4, EFNA5, EFNA2, GDNF, NRTN, ARTN, PSPN, 100457557 [NTF4]) activates EGFR group (EGFR, ERBB2, ERBB3, ERBB4, FGFR1, FGFR2, FGFR3, FGFR4, NGFR, NTRK1, NTRK2, INSR, IGF1R, PDGFRA, PDGFRB, CSF1R, KIT, FLT3, FLT1, FLT4, KDR, MET, TEK, EPHA2, RET).
  GNA12/GNG12/GNG14 activates RASA2.
  RASA2 inhibits HRAS group.
  SOS2/SOS1 binds GRB2.
  SOS2/SOS1 activates HRAS group.
  GRB2 binds EGFR group.
  NF1 inhibits HRAS group.
  RASA1 inhibits HRAS group.
  PTPRR group (PTPRR, PTPN5, PTPN7, DUSP3) inhibits MAPK1/MAPK3 by dephosphorylation.
  DUSP1 group (DUSP1, DUSP2, DUSP8, DUSP16, DUSP5, DUSP4, DUSP7, DUSP6, DUSP9, DUSP10) inhibits MAPK1/MAPK3 by dephosphorylation.
  HSPA8 group (HSPA8, HSPA1A, HSPA6, HSPA1L, HSPA1B) inhibits MAPK10/MAPK8/MAPK9.
  PPP3CA group (PPP3CA, PPP3CB, PPP3CC, PPP3R2, PPP3R1) dephosphorylates NFATC1 and NFATC3.
  The complex of SRF + ELK4 + ELK1 induces expression of FOS.
  SRF binds ELK1 and ELK4.
  RAC1 group (RAC1, CDC42, RAC2, RAC3) activates MAP3K1 and PAK1/PAK2/100453746 [PAK2].
  PAK1/PAK2/100453746 [PAK2] phosphorylates MAP3K2/MAP3K3.
  MAP4K4 phosphorylates MAP3K1.
  MAP4K3 phosphorylates MAP3K1.
  MAP3K9/MAP3K10/MAP3K21 phosphorylates MAP2K7.
  MAP2K7 binds MAPK8IP3.
  MAP2K7 phosphorylates MAPK10/MAPK8/MAPK9.
  MAP3K8 phosphorylates MAP3K14, CHUK/IKBKB/IKBKG, MAP2K1 and MAP2K2.
  MAP3K14 acts indirectly on NFKB1 group.
  MAP3K14 phosphorylates CHUK/IKBKB/IKBKG.
  PPM1A inhibits MAP2K3, MAP2K6, MAP2K7 and MAP2K4 by dephosphorylation.
  MAP2K6 phosphorylates MAPK12 group (MAPK12, MAPK11, MAPK14, MAPK13).
  MAPK12 group phosphorylates ATF2, ELK1, TP53, ELK4, DDIT3, MAX, MEF2C, MAPKAPK5, MAPKAPK2/MAPKAPK3, RPS6KA5/RPS6KA4 and CDC25B.
  RPS6KA5/RPS6KA4 phosphorylates ATF4/100431578 [ATF4].
  MAPKAPK2/MAPKAPK3 phosphorylates HSPB1 and ATF4/100431578 [ATF4].
  MAPKAPK5 phosphorylates HSPB1.
  MAP2K3 phosphorylates MAPK12 group.
  MAPK8IP1/MAPK8IP2/100441261 [MAPK8IP1] binds MAPK10/MAPK8/MAPK9, MAP2K7, MAP3K11 and MAP4K1.
  MAP4K1 phosphorylates MAP3K11.
  MAP3K11 binds MAPK8IP3.
  MAP3K11 phosphorylates MAP2K7.
  DUSP2 group (DUSP2, DUSP8, DUSP16, DUSP5, DUSP4, DUSP7, DUSP9, DUSP10) inhibits MAPK10/MAPK8/MAPK9 and MAPK12 group by dephosphorylation.
  MECOM inhibits MAPK10/MAPK8/MAPK9.
  TNF activates TNFRSF1A.
  TNFRSF1A is linked to TRADD (relation type not given).
  TRADD activates TRAF2.
  TRADD indirectly activates CASP3.
  CASP3 activates STK4/STK3, PAK1/PAK2/100453746 [PAK2] and MAP3K1.
  TRAF2 activates MAP4K2, MAP3K5, MAP3K1 and TAB1.
  TAB1 activates MAP3K7.
  MAP3K7 phosphorylates MAP3K14, CHUK/IKBKB/IKBKG, MAP2K3, MAP2K6 and NLK.
  MAP3K5 phosphorylates MAP2K3 and MAP2K6.
  IL1A/IL1B activates IL1R1/IL1RAP.
  IL1R1/IL1RAP activates MYD88.
  MYD88 activates IRAK1/IRAK4.
  IRAK1/IRAK4 indirectly activates TRAF6.
  TRAF6 binds TAB1.
  TGFB1/TGFB2/TGFB3 activates TGFBR2/TGFBR1.
  TGFBR2/TGFBR1 activates DAXX.
  DAXX activates MAP3K5.
  Lipopolysaccharide activates CD14.
  CD14 acts indirectly on TAB1.
  MAP3K12/MAP3K13 phosphorylates MAP2K7.
  MAP3K20 phosphorylates MAP2K7.
  MAP3K6 phosphorylates MAP2K3 and MAP2K6.
  AKT1/AKT3/AKT2 inhibits MAP3K5 and MAP2K4 by phosphorylation.
  PTPRR group inhibits MAPK10/MAPK8/MAPK9 and MAPK12 group by dephosphorylation.
  GADD45G/GADD45B/GADD45A activates MAP3K4.
  MAP3K4 activates MAP2K3 and MAP2K6 by phosphorylation.
  TAB2 binds TRAF6.
  TAB2 activates MAP3K7.
  ECSIT binds TRAF6.
  TAOK3/TAOK2/TAOK1 activates MAP2K3 and MAP2K6 by phosphorylation.
  PPM1B inhibits MAP3K7 by dephosphorylation.
  PPP5C inhibits MAP3K5 by dephosphorylation.
  MAP2K5 phosphorylates MAPK7.
  MAPK7 phosphorylates NR4A1.

[Genes]
  CASP3 (100435491): caspase-3 [K02187; EC 3.4.22.56]
  DAXX (100433571): death domain-associated protein 6 isoform X1 [K02308]
  NFKB1 (100461595): nuclear factor NF-kappa-B p105 subunit isoform X3 [K02580]
  NGF (100441497): beta-nerve growth factor isoform X3 [K02582]
  NGFR (100456038): tumor necrosis factor receptor superfamily member 16 [K02583]
  PRKCA (100434355): protein kinase C alpha type isoform X2 [K02677; EC 2.7.11.13]
  HRAS (100459427): GTPase HRas isoform X1 [K02833]
  SOS2 (100434331): son of sevenless homolog 2 isoform X1 [K03099]
  SOS1 (100458733): son of sevenless homolog 1 isoform X1 [K03099]
  TNF (100447558): tumor necrosis factor [K03156]
  TNFRSF1A (100438667): tumor necrosis factor receptor superfamily member 1A [K03158]
  TRADD (100442719): tumor necrosis factor receptor type 1-associated DEATH domain protein isoform X1 [K03171]
  TRAF2 (100458089): TNF receptor-associated factor 2 [K03173; EC 2.3.2.27]
  TRAF6 (100449432): TNF receptor-associated factor 6 [K03175; EC 2.3.2.27]
  NTRK1 (100452269): high affinity nerve growth factor receptor isoform X2 [K03176; EC 2.7.10.1]
  HSPA8 (100172711): heat shock cognate 71 kDa protein [K03283]
  HSPA1A (100172826): heat shock 70 kDa protein 1 [K03283]
  HSPA6 (100454739): heat shock 70 kDa protein 6 [K03283]
  HSPA1L (100458051): heat shock 70 kDa protein 1-like [K03283]
  HSPA1B (103890872): heat shock 70 kDa protein 1 [K03283]
  CACNA1A (100458387): voltage-dependent calcium channel P/Q type alpha-1A [K04344]
  PRKACB (100174748): cAMP-dependent protein kinase catalytic subunit beta isoform 2 [K04345; EC 2.7.11.11]
  PRKACG (100431906): cAMP-dependent protein kinase catalytic subunit gamma [K04345; EC 2.7.11.11]
  PRKACA (100437102): cAMP-dependent protein kinase catalytic subunit alpha isoform X1 [K04345; EC 2.7.11.11]
  GNA12 (100173387): guanine nucleotide-binding protein subunit alpha-12 [K04346]
  GNG12 (100173039): guanine nucleotide-binding protein G(I)/G(S)/G(O) subunit gamma-12 [K04347]
  GNG14 (112130240): LOW QUALITY PROTEIN: putative guanine nucleotide-binding protein G(I)/G(S)/G(O) subunit gamma-14 [K04347]
  PPP3CA (100174530): protein phosphatase 3 catalytic subunit alpha [K04348; EC 3.1.3.16]
  PPP3CB (100436675): serine/threonine-protein phosphatase 2B catalytic subunit beta isoform isoform X9 [K04348; EC 3.1.3.16]
  PPP3CC (100455542): serine/threonine-protein phosphatase 2B catalytic subunit gamma isoform isoform X1 [K04348; EC 3.1.3.16]
  RASGRF1 (100461675): ras-specific guanine nucleotide-releasing factor 1 [K04349]
  RASGRP1 (100451529): RAS guanyl-releasing protein 1 isoform X1 [K04350]
  RASA1 (100172162): Ras GTPase-activating protein 1 [K04352]
  RAP1A (100433839): ras-related protein Rap-1A isoform X2 [K04353]
  BDNF (100447350): brain-derived neurotrophic factor isoform X1 [K04355]
  NTF3 (100432172): neurotrophin-3 isoform X2 [K04356]
  EGF (100455021): pro-epidermal growth factor isoform X10 [K04357]
  FGF7 (100172539): fibroblast growth factor 7 precursor [K04358]
  FGF10 (100431992): fibroblast growth factor 10 [K04358]
  FGF8 (100432789): fibroblast growth factor 8 isoform X1 [K04358]
  FGF5 (100437858): fibroblast growth factor 5 isoform X1 [K04358]
  FGF3 (100440363): fibroblast growth factor 3 [K04358]
  FGF4 (100440732): fibroblast growth factor 4 [K04358]
  FGF22 (100448388): fibroblast growth factor 22 [K04358]
  FGF17 (100450364): fibroblast growth factor 17 isoform X2 [K04358]
  FGF9 (100454475): fibroblast growth factor 9 [K04358]
  FGF16 (100454905): fibroblast growth factor 16 [K04358]
  FGF6 (100459069): fibroblast growth factor 6 [K04358]
  FGF18 (100460498): fibroblast growth factor 18 [K04358]
  FGF20 (100460891): fibroblast growth factor 20 [K04358]
  FGF9 (129047268): fibroblast growth factor 9 [K04358]
  PDGFA (100440212): platelet-derived growth factor subunit A isoform X2 [K04359]
  NTRK2 (100441207): BDNF/NT-3 growth factors receptor isoform X4 [K04360; EC 2.7.10.1]
  EGFR (100459280): epidermal growth factor receptor isoform X1 [K04361; EC 2.7.10.1]
  FGFR1 (100174545): fibroblast growth factor receptor 1 precursor [K04362; EC 2.7.10.1]
  PDGFRA (100431735): platelet-derived growth factor receptor alpha isoform X2 [K04363; EC 2.7.10.1]
  GRB2 (100173972): growth factor receptor-bound protein 2 [K04364]
  BRAF (100442288): serine/threonine-protein kinase B-raf isoform X6 [K04365; EC 2.7.11.1]
  RAF1 (100173732): RAF proto-oncogene serine/threonine-protein kinase [K04366; EC 2.7.11.1]
  MAP2K1 (100446021): dual specificity mitogen-activated protein kinase kinase 1 [K04368; EC 2.7.12.2]
  MAP2K2 (100450988): dual specificity mitogen-activated protein kinase kinase 2 isoform X1 [K04369; EC 2.7.12.2]
  LAMTOR3 (100174756): ragulator complex protein LAMTOR3 [K04370]
  MAPK1 (100169740): mitogen-activated protein kinase 1 [K04371; EC 2.7.11.24]
  MAPK3 (100431824): mitogen-activated protein kinase 3 [K04371; EC 2.7.11.24]
  MKNK2 (100446049): MAP kinase-interacting serine/threonine-protein kinase 2 isoform X1 [K04372; EC 2.7.11.1]
  MKNK1 (100448005): MAP kinase-interacting serine/threonine-protein kinase 1 isoform X1 [K04372; EC 2.7.11.1]
  RPS6KA6 (100438726): ribosomal protein S6 kinase alpha-6 isoform X2 [K04373; EC 2.7.11.1]
  RPS6KA2 (100450481): ribosomal protein S6 kinase alpha-2 isoform X3 [K04373; EC 2.7.11.1]
  RPS6KA3 (100451332): ribosomal protein S6 kinase alpha-3 isoform X1 [K04373; EC 2.7.11.1]
  RPS6KA1 (100459459): ribosomal protein S6 kinase alpha-1 isoform X2 [K04373; EC 2.7.11.1]
  100431578: cyclic AMP-dependent transcription factor ATF-4 [K04374]
  ATF4 (100462459): cyclic AMP-dependent transcription factor ATF-4 [K04374]
  ELK1 (100432611): ETS domain-containing protein Elk-1 isoform X1 [K04375]
  ELK4 (100457748): ETS domain-containing protein Elk-4 [K04376]
  MYC (100456735): myc proto-oncogene protein [K04377]
  SRF (100436127): serum response factor isoform X1 [K04378]
  FOS (100462290): protein c-Fos [K04379]
  MAPT (100432958): microtubule-associated protein tau isoform X2 [K04380]
  STMN1 (100435715): stathmin [K04381]
  IL1A (100454009): interleukin-1 alpha [K04383]
  IL1R1 (100172810): interleukin-1 receptor type 1 precursor [K04386]
  TGFBR2 (100459236): TGF-beta receptor type-2 isoform X1 [K04388; EC 2.7.11.30]
  FASLG (100461418): tumor necrosis factor ligand superfamily member 6 isoform X1 [K04389]
  CD14 (100440068): monocyte differentiation antigen CD14 [K04391]
  RAC1 (100443271): ras-related C3 botulinum toxin substrate 1 isoform X2 [K04392]
  CDC42 (100438199): cell division control protein 42 homolog isoform X1 [K04393]
  GADD45G (100436665): growth arrest and DNA damage-inducible protein GADD45 gamma [K04402]
  GADD45B (100452809): growth arrest and DNA damage-inducible protein GADD45 beta [K04402]
  GADD45A (100456437): growth arrest and DNA damage-inducible protein GADD45 alpha [K04402]
  TAB1 (103888975): TGF-beta-activated kinase 1 and MAP3K7-binding protein 1 isoform X1 [K04403]
  TAB2 (100174071): TGF-beta-activated kinase 1 and MAP3K7-binding protein 2 [K04404]
  ECSIT (100456676): evolutionarily conserved signaling intermediate in Toll pathway [K04405]
  MAP4K3 (100174288): mitogen-activated protein kinase kinase kinase kinase 3 [K04406; EC 2.7.11.1]
  MAP4K4 (100438556): mitogen-activated protein kinase kinase kinase kinase 4 isoform X1 [K04407; EC 2.7.11.1]
  MAP4K1 (100447410): mitogen-activated protein kinase kinase kinase kinase 1 isoform X1 [K04408; EC 2.7.11.1]
  PAK1 (100449316): serine/threonine-protein kinase PAK 1 [K04409; EC 2.7.11.1]
  PAK2 (100439815): serine/threonine-protein kinase PAK 2 isoform X1 [K04410; EC 2.7.11.1]
  100453746: p21-activated kinase 2 [K04410; EC 2.7.11.1]
  STK4 (100438713): serine/threonine-protein kinase 4 isoform X1 [K04411]
  STK3 (100172589): serine/threonine-protein kinase 3 [K04412]
  MAP4K2 (100442572): mitogen-activated protein kinase kinase kinase kinase 2 isoform X1 [K04414; EC 2.7.11.1]
  MAP3K8 (103889401): mitogen-activated protein kinase kinase kinase 8 [K04415; EC 2.7.11.25]
  MAP3K1 (100453309): mitogen-activated protein kinase kinase kinase 1 [K04416; EC 2.7.11.25]
  MAP3K9 (100433831): mitogen-activated protein kinase kinase kinase 9 isoform X1 [K04417; EC 2.7.11.25]
  MAP3K10 (100450681): mitogen-activated protein kinase kinase kinase 10 [K04418; EC 2.7.11.25]
  MAP3K11 (100456749): mitogen-activated protein kinase kinase kinase 11 [K04419; EC 2.7.11.25]
  MAP3K2 (100450054): mitogen-activated protein kinase kinase kinase 2 [K04420; EC 2.7.11.25]
  MAP3K3 (100444678): mitogen-activated protein kinase kinase kinase 3 isoform X3 [K04421; EC 2.7.11.25]
  MAP3K13 (100172983): mitogen-activated protein kinase kinase kinase 13 [K04422; EC 2.7.11.25]
  MAP3K12 (100172208): mitogen-activated protein kinase kinase kinase 12 [K04423; EC 2.7.11.25]
  MAP3K20 (100440278): mitogen-activated protein kinase kinase kinase 20 isoform X3 [K04424; EC 2.7.11.25]
  MAP3K6 (100445147): mitogen-activated protein kinase kinase kinase 6 isoform X1 [K04425; EC 2.7.11.25]
  MAP3K5 (100458776): mitogen-activated protein kinase kinase kinase 5 isoform X1 [K04426; EC 2.7.11.25]
  MAP3K7 (100171454): mitogen-activated protein kinase kinase kinase 7 [K04427; EC 2.7.11.25]
  MAP3K4 (100442172): mitogen-activated protein kinase kinase kinase 4 isoform X1 [K04428; EC 2.7.11.25]
  TAOK3 (100174000): serine/threonine-protein kinase TAO3 [K04429; EC 2.7.11.1]
  TAOK2 (100438800): serine/threonine-protein kinase TAO2 isoform X1 [K04429; EC 2.7.11.1]
  TAOK1 (100455361): serine/threonine-protein kinase TAO1 isoform X1 [K04429; EC 2.7.11.1]
  MAP2K4 (100439299): dual specificity mitogen-activated protein kinase kinase 4 isoform X2 [K04430; EC 2.7.12.2]
  MAP2K7 (100431600): dual specificity mitogen-activated protein kinase kinase 7 isoform X3 [K04431; EC 2.7.12.2]
  MAP2K3 (100457536): dual specificity mitogen-activated protein kinase kinase 3 isoform X2 [K04432; EC 2.7.12.2]
  MAP2K6 (100448382): dual specificity mitogen-activated protein kinase kinase 6 isoform X1 [K04433; EC 2.7.12.2]
  100441261: LOW QUALITY PROTEIN: C-Jun-amino-terminal kinase-interacting protein 1-like [K04434]
  MAPK8IP1 (100458702): C-Jun-amino-terminal kinase-interacting protein 1 [K04434]
  MAPK8IP2 (100446072): C-Jun-amino-terminal kinase-interacting protein 2 isoform X2 [K04435]
  MAPK8IP3 (100433097): mitogen-activated protein kinase 8 interacting protein 3 [K04436]
  FLNA (100446579): filamin-A isoform X1 [K04437]
  CRKL (100443298): crk-like protein [K04438]
  CRK (100452410): adapter molecule crk isoform X1 [K04438]
  ARRB2 (100172117): beta-arrestin-2 [K04439]
  ARRB1 (100440492): beta-arrestin-1 isoform X1 [K04439]
  MAPK10 (100174482): mitogen-activated protein kinase 10 [K04440; EC 2.7.11.24]
  MAPK8 (100437424): mitogen-activated protein kinase 8 isoform X1 [K04440; EC 2.7.11.24]
  MAPK9 (100459133): mitogen-activated protein kinase 9 isoform X1 [K04440; EC 2.7.11.24]
  MAPK12 (100437263): mitogen-activated protein kinase 12 isoform X2 [K04441; EC 2.7.11.24]
  MAPK11 (100438358): mitogen-activated protein kinase 11 isoform X1 [K04441; EC 2.7.11.24]
  MAPK14 (100449269): mitogen-activated protein kinase 14 isoform X1 [K04441; EC 2.7.11.24]
  MAPK13 (100449853): mitogen-activated protein kinase 13 isoform X1 [K04441; EC 2.7.11.24]
  MAPKAPK5 (100434701): MAP kinase-activated protein kinase 5 isoform X2 [K04442; EC 2.7.11.1]
  MAPKAPK2 (100446757): MAP kinase-activated protein kinase 2 [K04443; EC 2.7.11.1]
  MAPKAPK3 (100449366): MAP kinase-activated protein kinase 3 [K04444; EC 2.7.11.1]
  RPS6KA5 (100173967): ribosomal protein S6 kinase alpha-5 [K04445; EC 2.7.11.1]
  NFATC1 (100436209): nuclear factor of activated T-cells, cytoplasmic 1 isoform X1 [K04446]
  JUN (100450292): transcription factor Jun [K04448]
  JUND (100439438): transcription factor jun-D [K04449]
  ATF2 (100450554): cyclic AMP-dependent transcription factor ATF-2 isoform X1 [K04450]
  TP53 (100435218): cellular tumor antigen p53 [K04451]
  DDIT3 (100439399): DNA damage-inducible transcript 3 [K04452]
  MAX (100436950): protein max isoform X4 [K04453]
  MEF2C (100174751): MADS-box transcription enhancer factor 2C [K04454]
  HSPB1 (100449501): heat shock protein beta-1 [K04455]
  AKT1 (100442100): RAC-alpha serine/threonine-protein kinase isoform X2 [K04456; EC 2.7.11.1]
  AKT3 (100448114): RAC-gamma serine/threonine-protein kinase isoform X1 [K04456; EC 2.7.11.1]
  AKT2 (100454279): RAC-beta serine/threonine-protein kinase isoform X3 [K04456; EC 2.7.11.1]
  PPM1A (100173950): protein phosphatase 1A [K04457; EC 3.1.3.16]
  PTPRR (100172750): receptor-type tyrosine-protein phosphatase R precursor [K04458; EC 3.1.3.48]
  DUSP2 (100441872): dual specificity protein phosphatase 2 [K04459; EC 3.1.3.16, 3.1.3.48]
  DUSP8 (100444636): dual specificity protein phosphatase 8 [K04459; EC 3.1.3.16, 3.1.3.48]
  DUSP16 (100448820): dual specificity protein phosphatase 16 [K04459; EC 3.1.3.16, 3.1.3.48]
  DUSP5 (100457966): dual specificity protein phosphatase 5 [K04459; EC 3.1.3.16, 3.1.3.48]
  DUSP4 (100460640): dual specificity protein phosphatase 4 [K04459; EC 3.1.3.16, 3.1.3.48]
  DUSP7 (112132767): dual specificity protein phosphatase 7 [K04459; EC 3.1.3.16, 3.1.3.48]
  PPP5C (100174541): serine/threonine-protein phosphatase 5 [K04460; EC 3.1.3.16]
  PPM1B (100174642): protein phosphatase 1B [K04461; EC 3.1.3.16]
  MECOM (100431606): MDS1 and EVI1 complex locus protein EVI1 [K04462; EC 2.1.1.367]
  MAP2K5 (100449213): dual specificity mitogen-activated protein kinase kinase 5 isoform X2 [K04463; EC 2.7.12.2]
  MAPK7 (100451029): mitogen-activated protein kinase 7 isoform X2 [K04464; EC 2.7.11.24]
  NR4A1 (100172457): nuclear receptor subfamily 4immunitygroup A member 1 [K04465]
  MAP3K14 (100436201): mitogen-activated protein kinase kinase kinase 14 [K04466; EC 2.7.11.25]
  CHUK (100174735): inhibitor of nuclear factor kappa-B kinase subunit alpha [K04467; EC 2.7.11.10]
  NLK (100437341): serine/threonine-protein kinase NLK isoform X1 [K04468; EC 2.7.11.24]
  NFKB2 (100462387): nuclear factor NF-kappa-B p100 subunit isoform X1 [K04469]
  IL1B (100454379): interleukin-1 beta [K04519]
  INSR (100451422): insulin receptor isoform X3 [K04527; EC 2.7.10.1]
  TGFBR1 (100450864): TGF-beta receptor type-1 isoform X2 [K04674; EC 2.7.11.30]
  IL1RAP (100172432): interleukin 1 receptor accessory protein [K04723]
  MYD88 (100460593): myeloid differentiation primary response protein MyD88 isoform X2 [K04729]
  IRAK1 (100437883): interleukin-1 receptor-associated kinase 1 isoform X2 [K04730; EC 2.7.11.1]
  IRAK4 (100447243): interleukin-1 receptor-associated kinase 4 isoform X1 [K04733; EC 2.7.11.1]
  RELA (100456049): transcription factor p65 isoform X1 [K04735]
  CACNA1B (100450868): voltage-dependent calcium channel N type alpha-1B [K04849]
  CACNA1C (100442085): voltage-dependent L-type calcium channel subunit alpha-1C isoform X5 [K04850]
  CACNA1D (100453904): voltage-dependent L-type calcium channel subunit alpha-1D isoform X5 [K04851]
  100456069: voltage-dependent calcium channel R type alpha-1E [K04852]
  CACNA1F (100431752): voltage-dependent L-type calcium channel subunit alpha-1F [K04853]
  CACNA1G (100457657): voltage-dependent T-type calcium channel subunit alpha-1G [K04854]
  CACNA1H (100451537): voltage-dependent T-type calcium channel subunit alpha-1H [K04855]
  CACNA1I (100432497): voltage-dependent T-type calcium channel subunit alpha-1I isoform X1 [K04856]
  CACNA1S (100433948): voltage-dependent L-type calcium channel subunit alpha-1S [K04857]
  CACNA2D1 (100171724): voltage-dependent calcium channel subunit alpha-2/delta-1 preproprotein [K04858]
  CACNA2D2 (100451685): voltage-dependent calcium channel subunit alpha-2/delta-2 isoform X1 [K04859]
  CACNA2D3 (100448999): voltage-dependent calcium channel subunit alpha-2/delta-3 [K04860]
  CACNA2D4 (100441103): voltage-dependent calcium channel subunit alpha-2/delta-4 [K04861]
  CACNB1 (100456553): voltage-dependent L-type calcium channel subunit beta-1 [K04862]
  CACNB2 (100172479): voltage-dependent L-type calcium channel subunit beta-2 [K04863]
  CACNB3 (100438771): voltage-dependent L-type calcium channel subunit beta-3 isoform X2 [K04864]
  CACNB4 (100444432): voltage-dependent L-type calcium channel subunit beta-4 isoform X3 [K04865]
  CACNG1 (100435465): voltage-dependent calcium channel gamma-1 subunit [K04866]
  CACNG2 (100455259): voltage-dependent calcium channel gamma-2 subunit [K04867]
  CACNG3 (100189826): voltage-dependent calcium channel gamma-3 subunit [K04868]
  CACNG4 (100436205): voltage-dependent calcium channel gamma-4 subunit [K04869]
  CACNG5 (100435095): voltage-dependent calcium channel gamma-5 subunit [K04870]
  CACNG6 (100452680): voltage-dependent calcium channel gamma-6 subunit isoform X1 [K04871]
  CACNG7 (100451929): voltage-dependent calcium channel gamma-7 subunit isoform X3 [K04872]
  CACNG8 (112130211): voltage-dependent calcium channel gamma-8 subunit [K04873]
  ERBB2 (100450307): receptor tyrosine-protein kinase erbB-2 isoform X2 [K05083; EC 2.7.10.1]
  ERBB3 (100174431): receptor tyrosine-protein kinase erbB-3 precursor [K05084; EC 2.7.10.1]
  ERBB4 (100938677): receptor tyrosine-protein kinase erbB-4 isoform X1 [K05085; EC 2.7.10.1]
  IGF1R (100172156): insulin-like growth factor 1 receptor [K05087; EC 2.7.10.1]
  PDGFRB (100460001): platelet-derived growth factor receptor beta isoform X1 [K05089; EC 2.7.10.1]
  CSF1R (100433386): macrophage colony-stimulating factor 1 receptor [K05090; EC 2.7.10.1]
  KIT (100437110): mast/stem cell growth factor receptor Kit isoform X1 [K05091; EC 2.7.10.1]
  FLT3 (100454731): receptor-type tyrosine-protein kinase FLT3 [K05092; EC 2.7.10.1]
  FGFR2 (100171540): fibroblast growth factor receptor 2 [K05093; EC 2.7.10.1]
  FGFR3 (100433126): fibroblast growth factor receptor 3 isoform X4 [K05094; EC 2.7.10.1]
  FGFR4 (100461105): fibroblast growth factor receptor 4 isoform X1 [K05095; EC 2.7.10.1]
  FLT1 (100456061): vascular endothelial growth factor receptor 1 isoform X1 [K05096; EC 2.7.10.1]
  FLT4 (100462098): vascular endothelial growth factor receptor 3 isoform X1 [K05097; EC 2.7.10.1]
  KDR (100462446): vascular endothelial growth factor receptor 2 [K05098; EC 2.7.10.1]
  MET (100137030): hepatocyte growth factor receptor precursor [K05099; EC 2.7.10.1]
  EPHA2 (100451664): ephrin type-A receptor 2 isoform X2 [K05103; EC 2.7.10.1]
  TEK (100174302): angiopoietin-1 receptor precursor [K05121; EC 2.7.10.1]
  RET (100442682): proto-oncogene tyrosine-protein kinase receptor Ret isoform X1 [K05126; EC 2.7.10.1]
  VEGFA (100448769): vascular endothelial growth factor A, long form isoform X1 [K05448]
  VEGFD (100433743): vascular endothelial growth factor D [K05449]
  VEGFC (100453191): vascular endothelial growth factor C [K05449]
  PDGFD (100172718): platelet-derived growth factor D precursor [K05450]
  PDGFC (100437861): platelet-derived growth factor C isoform X2 [K05450]
  GDNF (100438716): glial cell line-derived neurotrophic factor isoform X1 [K05452]
  CSF1 (100452144): macrophage colony-stimulating factor 1 isoform X1 [K05453]
  FLT3LG (100439816): fms-related tyrosine kinase 3 ligand isoform X9 [K05454]
  IGF1 (100444645): insulin-like growth factor I isoform X4 [K05459]
  HGF (100462115): hepatocyte growth factor isoform X1 [K05460]
  KITLG (100459690): kit ligand isoform X1 [K05461]
  EFNA1 (100448360): ephrin-A1 isoform X1 [K05462]
  EFNA3 (100448970): ephrin-A3 isoform X1 [K05462]
  EFNA4 (100449916): ephrin-A4 isoform X2 [K05462]
  EFNA5 (100451193): ephrin-A5 isoform X1 [K05462]
  EFNA2 (112130075): ephrin-A2 [K05462]
  ANGPT1 (100443653): angiopoietin-1 isoform X1 [K05465]
  ANGPT2 (100459533): angiopoietin-2 isoform X2 [K05466]
  ANGPT4 (100434503): angiopoietin-4 [K05467]
  CDC25B (100434256): M-phase inducer phosphatase 2 isoform X1 [K05866; EC 3.1.3.48]
  PPP3R2 (100461146): calcineurin subunit B type 2 [K06268]
  PPP3R1 (103889825): calcineurin subunit B type 1 [K06268]
  IKBKB (100440586): inhibitor of nuclear factor kappa-B kinase subunit beta isoform X5 [K07209; EC 2.7.11.10]
  IKBKG (100449496): NF-kappa-B essential modulator isoform X1 [K07210]
  KRAS (100462513): GTPase KRas isoform X1 [K07827]
  NRAS (100174317): GTPase NRas [K07828]
  RRAS (100440912): ras-related protein R-Ras isoform X2 [K07829]
  RRAS2 (100435791): ras-related protein R-Ras2 isoform X1 [K07830]
  100439470: Ras-related protein R-Ras2 [K07830]
  MRAS (100431849): ras-related protein M-Ras isoform X1 [K07831]
  RAP1B (100171907): ras-related protein Rap-1b [K07836]
  RAC2 (100431483): ras-related C3 botulinum toxin substrate 2 [K07860]
  RAC3 (112129584): ras-related C3 botulinum toxin substrate 3 isoform X1 [K07861]
  RAPGEF2 (100444094): rap guanine nucleotide exchange factor 2 isoform X1 [K08018]
  NF1 (100440043): neurofibromin 1 [K08052]
  RASA2 (100444564): ras GTPase-activating protein 2 isoform X1 [K08053]
  TGFA (100172994): protransforming growth factor alpha precursor [K08774]
  ARAF (100431871): serine/threonine-protein kinase A-Raf isoform X2 [K08845; EC 2.7.11.1]
  RELB (100451053): transcription factor RelB isoform X2 [K09253]
  AREG (100443606): amphiregulin [K09782]
  EREG (100443243): proepiregulin [K09784]
  RASGRF2 (100172005): Ras-specific guanine nucleotide-releasing factor 2 [K12326]
  RASGRP2 (100447844): RAS guanyl-releasing protein 2 isoform X2 [K12361]
  RASGRP3 (100171706): ras guanyl-releasing protein 3 [K12362]
  RASGRP4 (100444206): RAS guanyl-releasing protein 4 [K12363]
  100457557: LOW QUALITY PROTEIN: neurotrophin-4 [K12457]
  NTF4 (103888645): neurotrophin-4 [K12457]
  TGFB1 (100459982): transforming growth factor beta-1 proprotein isoform X2 [K13375]
  TGFB2 (100461291): transforming growth factor beta-2 proprotein isoform X1 [K13376]
  TGFB3 (100433208): transforming growth factor beta-3 proprotein [K13377]
  IGF2 (100453365): insulin-like growth factor II isoform X2 [K13769]
  PLA2G4A (100173125): cytosolic phospholipase A2 [K16342; EC 3.1.1.4]
  PLA2G4C (100434495): cytosolic phospholipase A2 gamma isoform X3 [K16342; EC 3.1.1.4]
  PLA2G4B (100447631): cytosolic phospholipase A2 beta [K16342; EC 3.1.1.4]
  PLA2G4F (100448616): cytosolic phospholipase A2 zeta [K16342; EC 3.1.1.4]
  PLA2G4E (100454614): cytosolic phospholipase A2 epsilon [K16342; EC 3.1.1.4]
  PLA2G4D (100454977): cytosolic phospholipase A2 delta [K16342; EC 3.1.1.4]
  RPS6KA4 (100459307): ribosomal protein S6 kinase alpha-4 isoform X1 [K16510; EC 2.7.11.1]
  VEGFB (100456050): vascular endothelial growth factor B isoform X2 [K16858]
  PGF (100440872): placenta growth factor isoform X1 [K16859]
  NFATC3 (100458008): nuclear factor of activated T-cells, cytoplasmic 3 isoform X3 [K17333]
  PDGFB (100460243): platelet-derived growth factor subunit B [K17386]
  MAP3K21 (100450400): mitogen-activated protein kinase kinase kinase 21 [K17534; EC 2.7.11.25]
  DUSP3 (100172013): dual specificity protein phosphatase 3 [K17614; EC 3.1.3.16, 3.1.3.48]
  PTPN5 (100438769): tyrosine-protein phosphatase non-receptor type 5 [K18018; EC 3.1.3.48]
  PTPN7 (100453741): tyrosine-protein phosphatase non-receptor type 7 isoform X1 [K18019; EC 3.1.3.48]
  FGF1 (100174103): fibroblast growth factor 1 [K18496]
  FGF2 (100459751): fibroblast growth factor 2 [K18497]
  DUSP9 (100939018): dual specificity protein phosphatase 9 [K18498; EC 3.1.3.16, 3.1.3.48]
  PRKCB (100439900): protein kinase C beta type isoform X2 [K19662; EC 2.7.11.13]
  PRKCG (100451563): protein kinase C gamma type isoform X1 [K19663; EC 2.7.11.13]
  DUSP10 (100451135): dual specificity protein phosphatase 10 [K20216; EC 3.1.3.16, 3.1.3.48]
  DUSP1 (100435862): dual specificity protein phosphatase 1 [K21278; EC 3.1.3.16, 3.1.3.48]
  DUSP6 (100460800): dual specificity protein phosphatase 6 [K21946; EC 3.1.3.16, 3.1.3.48]
  FGF23 (100439010): fibroblast growth factor 23 [K22428]
  FGF21 (100447289): fibroblast growth factor 21 [K22429]
  FGF19 (100441475): fibroblast growth factor 19 [K22603]
  NRTN (100431598): neurturin [K25414]
  ARTN (100460019): artemin [K25415]
  PSPN (100438817): persephin [K25416]
